L-threonine biosynthesis in Bacillus licheniformis DSM 13 = ATCC 14580

Class: Amino-acid biosynthesis. Proteins placed by automatic annotation (unreviewed entries).

Sub-pathway: L-threonine from L-aspartate
Step 1 of 5: aspartate kinase (EC 2.7.2.4). Genes: lysC (BL00324, Q65GF1), dapG (BL01209, Q65JG8), yclM (BL01851, Q65NE6)
  L-aspartate + ATP = 4-phospho-L-aspartate + ADP [RHEA:23776]
Step 2 of 5: aspartate-semialdehyde dehydrogenase (EC 1.2.1.11). Genes: asd (BL01210, Q65JG9)
  L-aspartate 4-semialdehyde + phosphate + NADP(+) = 4-phospho-L-aspartate + NADPH + H(+) [RHEA:24284]
Step 3 of 5: homoserine dehydrogenase (EC 1.1.1.3). Genes: hom (BL02137, Q65FC2)
  L-homoserine + NADP(+) = L-aspartate 4-semialdehyde + NADPH + H(+) [RHEA:15761]
Step 5 of 5: threonine synthase (EC 4.2.3.1). Genes: thrC (BL02136, Q62QT8)
  O-phospho-L-homoserine + H2O = L-threonine + phosphate [RHEA:10840]
